A KEGG organism pathway
Organism: Hemiscyllium ocellatum (epaulette shark) (Eukaryotes > Animals > other Vertebrates > Cartilaginous fishes)
Genes are placed on KEGG's reference pathway by orthology. The organism may not use every step.

Interactions and regulation (reference wiring, genes placed by orthology)
- dnase2/dnase2b indirectly inhibits DNA.
- DNA activates 132835866 [CGAS] and ddx41.
- ddx41 activates sting1.
- 132835866 [CGAS] induces expression of Cyclic GMP-AMP.
- Cyclic GMP-AMP activates sting1 by binding.
- 132822847 [SAMHD1]/132822997 [SAMHD1] indirectly inhibits DNA.
- adar indirectly inhibits DNA.
- The complex of zdhhc11/zdhhc1 + sting1 activates tbk1 and 132828292 [IKBKE].
- 132828292 [IKBKE] binds irf7 and 132831443 [IRF3].
- 132831443 [IRF3] induces expression of ifnphi4/132830748 [IFNA].
- irf7 induces expression of ifnphi4/132830748 [IFNA].
- tbk1 binds 132831443 [IRF3] and irf7.
- 132833410 [NFKB1]/132823388 [NFKB1] induces expression of il6.
- ripk1l activates ikbkg/chuk/ikbkb by phosphorylation.
- ikbkg/chuk/ikbkb activates nfkbiab/132836598 [NFKBIB]/132836599 [NFKBIA] by phosphorylation.
- nfkbiab/132836598 [NFKBIB]/132836599 [NFKBIA] dissociates from 132833410 [NFKB1]/132823388 [NFKB1].
- 132830292 [CASP1] activates il1b and 132829672 [IL18]/132829623 [IL18].
- casp3b/casp7/132836960 [CASP7] activates gsdmeb/132830815 [GSDME]/132830879 [GSDME].

Genes
- polr3a (132835000): DNA-directed RNA polymerase III subunit RPC1 isoform X1 [K03018; EC 2.7.7.6]
- polr3b (132824878): DNA-directed RNA polymerase III subunit RPC2 [K03021; EC 2.7.7.6]
- polr3c (132805645): DNA-directed RNA polymerase III subunit RPC3 isoform X1 [K03023]
- polr3d (132836956): DNA-directed RNA polymerase III subunit RPC4 [K03026]
- polr3e (132825176): DNA-directed RNA polymerase III subunit RPC5 [K14721]
- polr1c (132836265): DNA-directed RNA polymerases I and III subunit RPAC1 [K03027]
- polr3k (132825537): DNA-directed RNA polymerase III subunit RPC10 [K03019]
- polr1d (132820233): DNA-directed RNA polymerases I and III subunit RPAC2 [K03020]
- polr3h (132831225): DNA-directed RNA polymerase III subunit RPC8 [K03022]
- polr3g (132827509): DNA-directed RNA polymerase III subunit RPC7 [K03024]
- polr3f (132819828): DNA-directed RNA polymerase III subunit RPC6 [K03025]
- 132829175: DNA-directed RNA polymerases I, II, and III subunit RPABC1 [K03013]
- polr2f (132831244): DNA-directed RNA polymerases I, II, and III subunit RPABC2 [K03014]
- polr2h (132821875): DNA-directed RNA polymerases I, II, and III subunit RPABC3 [K03016]
- polr2k (132815390): DNA-directed RNA polymerases I, II, and III subunit RPABC4 [K03009]
- polr2l (132831352): DNA-directed RNA polymerases I, II, and III subunit RPABC5 [K03007]
- 132833410: nuclear factor NF-kappa-B p105 subunit [K02580]
- 132823388: nuclear factor NF-kappa-B p105 subunit [K02580]
- il6 (132815932): interleukin-6 [K05405]
- g3bp1 (132823460): ras GTPase-activating protein-binding protein 1 [K17265; EC 5.6.2.5, 5.6.2.3]
- 132835866: cyclic GMP-AMP synthase-like [K17834; EC 2.7.7.86]
- sting1 (132823069): stimulator of interferon genes protein [K12654]
- zdhhc11 (132832205): palmitoyltransferase ZDHHC11 [K20027; EC 2.3.1.225]
- zdhhc1 (132823753): palmitoyltransferase ZDHHC1 [K20027; EC 2.3.1.225]
- ddx41 (132827636): probable ATP-dependent RNA helicase DDX41 [K13116; EC 5.6.2.7]
- tbk1 (132824857): serine/threonine-protein kinase TBK1 [K05410; EC 2.7.11.10]
- 132828292: serine/threonine-protein kinase TBK1-like isoform X1 [K07211; EC 2.7.11.10]
- 132831443: interferon regulatory factor 3 [K05411]
- irf7 (132824457): interferon regulatory factor 7 [K09447]
- ifnphi4 (132830747): interferon phi 4 [K05414]
- 132830748: interferon alpha [K05414]
- ripk1l (132832326): receptor-interacting serine/threonine-protein kinase 1 [K02861; EC 2.7.11.1]
- ikbkg (132809022): NF-kappa-B essential modulator [K07210]
- chuk (132835109): inhibitor of nuclear factor kappa-B kinase subunit alpha [K04467; EC 2.7.11.10]
- ikbkb (132836867): inhibitor of nuclear factor kappa-B kinase subunit beta [K07209; EC 2.7.11.10]
- 132836598: NF-kappa-B inhibitor beta [K02581]
- nfkbiab (132817881): nuclear factor of kappa light polypeptide gene enhancer in B-cells inhibitor, alpha b [K04734]
- 132836599: NF-kappa-B inhibitor alpha [K04734]
- fadd (132824517): protein FADD [K02373]
- 132830292: caspase-1-like [K01370; EC 3.4.22.36]
- casp3b (132822156): caspase-3b [K02187, K04397; EC 3.4.22.56, 3.4.22.60]
- 132836960: caspase-7-like [K04397; EC 3.4.22.60]
- casp7 (132826298): caspase-7 [K04397; EC 3.4.22.60]
- 132830815: uncharacterized protein LOC132830815 [K22146]
- 132830879: uncharacterized protein LOC132830879 [K22146]
- gsdmeb (132815960): gasdermin Eb [K22146]
- il1b (132809349): interleukin-1 beta [K04519]
- 132829672: interleukin 18 [K05482]
- 132829623: interleukin 18 [K05482]
- adar (132805587): double-stranded RNA-specific adenosine deaminase [K12968; EC 3.5.4.37]
- 132822847: deoxynucleoside triphosphate triphosphohydrolase SAMHD1-like [K22544; EC 3.1.5.-]
- 132822997: deoxynucleoside triphosphate triphosphohydrolase SAMHD1-like [K22544; EC 3.1.5.-]
- dnase2 (132836011): deoxyribonuclease-2-alpha [K01158; EC 3.1.22.1]
- dnase2b (132818861): deoxyribonuclease-2-beta [K01158; EC 3.1.22.1]

Compounds on the reference map, across all species
DNA; Cyclic GMP-AMP

This pathway is Cytosolic DNA-sensing pathway - Hemiscyllium ocellatum (epaulette shark).
KEGG pathway hoc04623
Class: Organismal Systems > Immune system

Specific families of pattern recognition receptors are responsible for detecting foreign DNA from invading microbes or host cells and generating innate immune responses. DAI is the first identified sensor of cytosolic DNA which activates the IRF and NF-{kappa}B transcription factors, leading to production of type I interferon and other cytokines. The second type of cytoplasmic DNA sensor is AIM2. Upon sensing DNA, AIM2 triggers the assembly of the inflammasome, culminating in interleukin maturation. In addition to these receptors, there is a mechanism to sense foreign DNA, with the host RNA polymerase III converting the DNA into RNA for recognition by the RNA sensor RIG-I. These pathways provide various means to alert the cell.

Related pathways
- Ubiquitin mediated proteolysis; Apoptosis; Necroptosis; NOD-like receptor signaling pathway; RIG-I-like receptor signaling pathway
